L-asparagine biosynthesis I

Organism: Physcomitrella patens
Source: MossCyc enzyme list, placed on PMN pathways by enzyme name (computationally predicted pathway/genome database)

Identifier: ASPARAGINE-BIOSYNTHESIS
Pathway class: L-asparagine Biosynthesis
Part of: superpathway of L-asparagine biosynthesis
Linked pathways: L-aspartate -> L-aspartate biosynthesis
Evidence in the reference record: experimental

Summary (from the reference record of this pathway):
In addition to be a building block for protein synthesis, asparagine, along with glutamate, glutamine, and aspartate are used to transport nitrogen through out the plant, and they represent 70% total free amino acids in Arabidopsis. Nitrogen is first assimilated from the soil into glutamine and glutamate via glutamine synthetase and glutamate synthase, and later into aspartate and asparagine via aspartate aminotransferase and asparagine synthetase. There are six genes in Arabidopsis that encode aspartate aminotransferase, two for the cytosolic isoform (ASP2 and ASP4), two (ASP5 and AtAAT) for the chloroplast, one (ASP1) for mitochondrial, and one (ASP3) for peroxisomal. ASP2 encodes the major cytosolic isoform. It is responsible for synthesizing the bulk of aspartate in the light, which supplies the precursor for asparagine synthesis in the dark[PMID 12068109]. The chloroplast, mitochondrial and peroxisomal isoforms, along with malate dehydrogenase, are predicted to be involved in shuttling reducing powers (NADH) between subcellular compartments via the malate-aspartate shuttle[PMID 16623902]. There are three genes in Arabidopsis encoding asparagine synthetase. ASN1 and ASN2 are the predominantly expressed genes, and they are mainly detected in the shoots. ASN1 is indicated to be involved in asparagine synthesis in the dark, for nitrogen storage and transport. ASN2 is predicted to be involved in asparagine synthesis in the light, for protein biosynthesis, or for ammonia detoxification under ammonia rich conditions[PMID 9881155].

Reaction steps:
1. ATP + L-aspartate + L-glutamine + H2O => AMP + diphosphate + L-asparagine + L-glutamate + H+ (EC 6.3.5.4; ASNSYNB-RXN)
   enzyme: L-aspartate:L-glutamine amido-ligase (AMP-forming), encoded by Pp3c13_5080, Pp3c5_13310, Pp3c20_17620, Pp3c24_13160, Pp3c16_1480

Genes (5): Pp3c13_5080, Pp3c5_13310, Pp3c20_17620, Pp3c24_13160, Pp3c16_1480
